Nonribosomal peptide structures - Candidatus Campylobacter infans
KEGG pathway cinf01054
Organism: Candidatus Campylobacter infans (Prokaryotes > Bacteria > Campylobacterota > Campylobacter)
Genes are placed on KEGG's reference pathway by orthology. The organism may not use every step.
Class: Metabolism > Metabolism of terpenoids and polyketides

Genes:
* CINF_0459: aspartate/glutamate racemase family protein [K01779; EC 5.1.1.13]
